A KEGG organism pathway
Organism: Rosa chinensis (China rose) (Eukaryotes > Plants > Eudicots > Rose family)
The steps and any description are KEGG's general ones. This genome's genes are matched to them by orthology.

Interactions and regulation (reference wiring, genes placed by orthology)
* Key: -> activation, -| inhibition, => induced expression, =| repressed expression, --- binding, -+- dissociation, ..> indirect effect, -/- lost interaction, ... state change.
* 112192223 [RAPTOR] --- 112168819 [MTOR]
* 112168819 [MTOR] --- 112191596 [MLST8]
* the complex of 112192223 [RAPTOR] + 112168819 [MTOR] + 112191596 [MLST8] -| the complex of 112192264 [ULK2] + 112185007 [ATG13]/112187153 [ATG13] + 112196728 [ATG11] + 112190736 [ATG101] (phosphorylation)
* the complex of 112192223 [RAPTOR] + 112168819 [MTOR] + 112191596 [MLST8] -> 112182979 [IGBP1]
* 112182979 [IGBP1] -> 112180536 [PPP2C] group (112180536 [PPP2C], 112191853 [PPP2C], 112197291 [PPP2C], 112202760 [PPP2C])
* 112180536 [PPP2C] group -| the complex of 112192264 [ULK2] + 112185007 [ATG13]/112187153 [ATG13] + 112196728 [ATG11] + 112190736 [ATG101] (dephosphorylation)
* 112192264 [ULK2] -> 112185007 [ATG13]/112187153 [ATG13]
* 112185007 [ATG13]/112187153 [ATG13] --- 112190736 [ATG101]; 112196728 [ATG11]
* 112196728 [ATG11] --- 112190736 [ATG101]
* 112196284 [PIK3C3] -> 1-Phosphatidyl-D-myo-inositol (phosphorylation)
* 112172863 [ATG10L] -> 112188419 [ATG12] group (112188419 [ATG12], 112193146 [ATG12], 112202459 [ATG12], 112203715 [ATG12])
* 112164374 [ATG5]/112179374 [ATG5]/112185298 [ATG5] --- 112188419 [ATG12] group
* 112178672 [ATG16L1] --- the complex of 112188419 [ATG12] group + 112164374 [ATG5]/112179374 [ATG5]/112185298 [ATG5]
* the complex of 112178672 [ATG16L1] + 112188419 [ATG12] group + 112164374 [ATG5]/112179374 [ATG5]/112185298 [ATG5] -> 112165987 [GABARAP] group (112165987 [GABARAP], 112168301 [GABARAP], 112180831 [GABARAP], 112181857 [GABARAP], 112188490 [GABARAP], 112192253 [GABARAP], 112198117 [GABARAP]) (indirect effect)
* the complex of 112178672 [ATG16L1] + 112188419 [ATG12] group + 112164374 [ATG5]/112179374 [ATG5]/112185298 [ATG5] -> 112198006 [ATG3]
* 112198006 [ATG3] -> 112165987 [GABARAP] group
* 112170477 [ATG4] -> 112165987 [GABARAP] group
* 112170477 [ATG4] -| the complex of 112165987 [GABARAP] group + Phosphatidylethanolamine
* 112202798 [ATG7] -> 112188419 [ATG12] group; 112165987 [GABARAP] group

Genes
* 112192223: regulatory-associated protein of TOR 1 [K07204]
* 112168819: serine/threonine-protein kinase TOR [K07203; EC 2.7.11.1]
* 112191596: target of rapamycin complex subunit LST8 [K08266]
* 112192264: serine/threonine-protein kinase ATG1c isoform X1 [K08269; EC 2.7.11.1]
* 112185007: autophagy-related protein 13a [K08331]
* 112187153: autophagy-related protein 13b isoform X3 [K08331]
* 112190736: autophagy-related protein 101 isoform X1 [K19730]
* 112196728: autophagy-related protein 11 [K08330]
* 112182979: PP2A regulatory subunit TAP46 [K17606]
* 112180536: serine/threonine-protein phosphatase PP2A catalytic subunit [K04382; EC 3.1.3.16]
* 112191853: serine/threonine-protein phosphatase PP2A catalytic subunit [K04382; EC 3.1.3.16]
* 112197291: serine/threonine-protein phosphatase PP2A catalytic subunit [K04382; EC 3.1.3.16]
* 112202760: serine/threonine-protein phosphatase PP2A catalytic subunit [K04382; EC 3.1.3.16]
* 112169316: autophagy-related protein 9 [K17907]
* 112173317: autophagy-related protein 2 isoform X1 [K17906]
* 112196072: autophagy-related protein 18b isoform X1 [K17908]
* 112182136: beclin-1-like protein [K08334]
* 112196284: phosphatidylinositol 3-kinase, root isoform [K00914; EC 2.7.1.137]
* 112189256: serine/threonine-protein kinase VPS15 [K08333; EC 2.7.11.1]
* 112188419: ubiquitin-like protein ATG12 [K08336]
* 112193146: ubiquitin-like protein ATG12 isoform X1 [K08336]
* 112202459: ubiquitin-like protein ATG12 isoform X1 [K08336]
* 112203715: LOW QUALITY PROTEIN: ubiquitin-like protein ATG12 [K08336]
* 112164374: autophagy protein 5-like [K08339]
* 112179374: autophagy protein 5 [K08339]
* 112185298: autophagy protein 5 [K08339]
* 112178672: autophagy-related protein 16 [K17890]
* 112202798: ubiquitin-like modifier-activating enzyme atg7 [K08337]
* 112172863: ubiquitin-like-conjugating enzyme ATG10 [K17888]
* 112198006: autophagy-related protein 3 [K08343]
* 112165987: autophagy-related protein 8C-like [K08341]
* 112168301: autophagy-related protein 8C-like [K08341]
* 112180831: autophagy-related protein 8f [K08341]
* 112181857: autophagy-related protein 8f [K08341]
* 112188490: autophagy-related protein 8C-like [K08341]
* 112192253: autophagy-related protein 8i [K08341]
* 112198117: autophagy-related protein 8i [K08341]
* 112170477: cysteine protease ATG4 [K08342; EC 3.4.22.-]

The pathway described above: Autophagy - other - Rosa chinensis (China rose)
KEGG pathway rcn04136
Class: Cellular Processes > Transport and catabolism

Autophagy is a degradative pathway for the removal of cytoplasmic materials in eukaryotic cells, and is characterized by the formation of a double-membrane structure called the autophagosome, either in a housekeeping capacity or during stress and senescence. The process of autophagy could be divided into several stages: induction, vesicle nucleation, elongation and closure, and fusion and digestion. Most essential autophagic machineries are conserved throughout eukaryotes (see map04140 for animals and map04138 for fungi). This map is for other eukaryotes including plants and protists, where autophagy related genes (ATGs) play similar roles in the life cycle. However, autophagy has been relatively less studied in lower eukaryotes.
